2817478.3 (emmamglass/ProbioticsAndWomensHealth), a genome-scale metabolic model of Bacillus hominis: subsystems with one or two reactions
The model file names no subsystems; reactions are grouped by the subsystem or pathway that their identifiers have in BiGG, VMH, KEGG or MetaCyc, so a group may be only a fragment of its pathway.
The model names genes by KEGG entries, such as bmyo:BG05_3250. These are probably homologs, not this organism's own genes.

pyruvate fermentation to acetate and lactate I
1. Pyruvate Dehydrogenase (rxn30418_c), EC 1.2.1.-, 1.2.1.M10, 1.2.4.1
   NAD + CoA + Pyruvate ⇌ CO2 + Acetyl-CoA + NADH  (cytosol)
   Genes: bmyo:BG05_3250 or bwe:BcerKBAB4_3797 or bmyo:BG05_2053 or ppd:Ppro_1027 or bwd:CT694_14785 or ban:BA_4184 or bwd:CT694_21345 or bwd:CT694_22410

superpathway of cytosolic glycolysis (plants), pyruvate dehydrogenase and TCA cycle
1. 2-Oxoglutarate dehydrogenase complex (rxn17745_c), EC 1.2.1.M9, 1.2.4.2, 1.8.1.4
   2-Oxoglutarate + NAD + CoA ⇌ Succinyl-CoA + NADH + CO2  (cytosol)
   Genes: bmyo:BG05_3250 or bwe:BcerKBAB4_1165 or bmyo:BG05_4638 or bwd:CT694_21345 or bwd:CT694_22410

Carbon fixation pathways in prokaryotes
1. Propanoyl-Coa:Nadp+ 2-Oxidoreductase, Nucleus (rxn35427_c), EC 1.3.1.-, 1.3.1.84
   Propionyl-CoA + NADP ⇌ Acrylyl-CoA + NADPH + H+  (cytosol)
   Genes: gyc:GYMC61_2219 or llu:AKJ09_03010 or bwe:BcerKBAB4_0695
2. Nadh-Dependent Fumarate Reductase (rxn27866_c), EC 1.3.1.6
   NAD + Succinate ⇌ NADH + H+ + Fumarate  (cytosol)
   Genes: aae:aq_835

Biosynthesis of unsaturated fatty acids
1. rxn07573 (rxn07573_c), EC 1.1.1.-
   3-Oxostearoyl-CoA + NADPH + H+ ⇌ 3-Hydroxystearoyl-CoA + NADP  (cytosol)
   Genes: bacq:DOE78_03625 or bww:bwei_0268 or kqi:F1D05_23295 or bmyo:BG05_2680 or bah:BAMEG_2632 or bby:CY96_00065 or pchi:PC41400_26420 or bcg:BCG9842_B1293 or spoa:EQM13_17665 or bwe:BcerKBAB4_3556 or btc:CT43_CH3130 or dwd:DSCW_59070 or bwe:BcerKBAB4_3258 or oca:OCAR_7097 or bww:bwei_3177

Biosynthesis of ansamycins
1. 1-deoxy-1-imino-D-erythrose 4-phosphate synthase (rxn38499_c), EC 2.2.1.1
   ribose-5-phosphate + Aminofructose 6-phosphate ⇌ Iminoerythrose 4-phosphate + Sedoheptulose7-phosphate  (cytosol)
   Genes: apv:Apar_0129 or bwe:BcerKBAB4_3369

Carbon fixation in photosynthetic organisms
1. Transketolase, Putative (rxn31366_c), EC 2.2.1.1
   D-fructose-6-phosphate + Glyceraldehyde3-phosphate ⇌ D-Erythrose4-phosphate + D-Xylulose5-phosphate  (cytosol)
   Genes: apv:Apar_0129 or bwe:BcerKBAB4_3369
2. Sedoheptulose 1,7-Bisphosphate D-Glyceraldehyde-3-Phosphate-Lyase (rxn31868_c), EC 4.1.2.-, 4.1.2.13
   Glycerone-phosphate + D-Erythrose4-phosphate ⇌ Sedoheptulose 1,7-bisphosphate  (cytosol)
   Genes: bwd:CT694_28680

D-Arginine and D-ornithine metabolism
1. D-Arginine:2-oxoglutarate aminotransferase (rxn06281_c), EC 2.6.1.21
   D-Arginine + 2-Oxo acid ⇌ 2-Oxo-5-guanidinopentanoate + D-Amino acid  (cytosol)
   Genes: bmyo:BG05_3779 or bwe:BcerKBAB4_5026
2. D-Ornithine:2-oxoglutarate aminotransferase (rxn06168_c), EC 2.6.1.21
   D-Ornithine + 2-Oxo acid ⇌ 2-Oxo-5-aminovalerate + D-Amino acid  (cytosol)
   Genes: bmyo:BG05_3779 or bwe:BcerKBAB4_5026

Ether lipid metabolism
1. R07385 (rxn33140_c), EC 3.1.4.4
   Plasmenylethanolamine + H2O ⇌ Aminoethanol + 2-Acyl-1-(1-alkenyl)-sn-glycero-3-phosphate + H+  (cytosol)
   Genes: hna:Hneap_2217 or fsi:Flexsi_0525 or mbur:EQU24_13555
2. Plasmenylethanolamine ethanolamine phosphohydrolase (rxn31520_c), EC 3.1.4.3
   H2O + Plasmenylethanolamine ⇌ 1-Alkenyl-2-acylglycerol + H+ + Phosphoethanolamine  (cytosol)
   Genes: bwe:BcerKBAB4_0591

Isoflavonoid biosynthesis
1. 2',7-dihydroxy-4',5'-methylenedioxyisoflavone reductase (rxn38372_c), EC 1.3.1.45
   Vestitone + NADP ⇌ 2'-Hydroformononetin + NADPH + 2 H+  (cytosol)
   Genes: bwe:BcerKBAB4_2833 or bmyo:BG05_2985

superpathway of (Kdo)2-lipid A biosynthesis
1. D-Arabinose-5-Phosphate Aldose-Ketose-Isomerase (rxn32044_c), EC 5.3.1.13
   D-Ribulose5-phosphate ⇌ D-Arabinose5-phosphate  (cytosol)
   Genes: cthi:THC_0239 or mhw:ACT01_04975

cyanate degradation
1. Carbonic acid hydro-lyase (rxn37640_c), EC 4.2.1.1
   H+ + H2CO3 ⇌ H2O + CO2  (cytosol)
   Genes: bwd:CT694_25655 or alg:AQULUS_11450 or asip:AQUSIP_11000 or bthr:YBT1520_30914

Styrene degradation
1. rxn03704 (rxn03704_c), EC 1.13.11.2
   3-Vinylcatechol + O2 → 2-Hydroxy-6-oxoocta-2,4,7-trienoate + H+  (cytosol)
   Genes: btb:BMB171_C4022 or bww:bwei_1409
2. Acrylamidase (rxn38278_c), EC 3.5.1.4
   Acrylamide + H2O → Acrylate + NH3  (cytosol)
   Genes: fbt:D770_25305 or bwe:BcerKBAB4_1921 or lagg:B0E33_10030 or bwd:CT694_13670

N-Glycan biosynthesis
1. GDPmannose:dolichyl-phosphate O-beta-D-mannosyltransferase (rxn05918_c), EC 2.4.1.83
   GDP-mannose + Dolichyl phosphate + H+ ⇌ Dolichyl phosphate D-mannose + GDP  (cytosol)
   Genes: gmr:GmarT_31200

S-methyl-5'-thioadenosine degradation III
1. S-Methyl-5'-Thioadenosine Amidohydrolase (rxn16503_c), EC 3.5.4.31
   5-Methylthioadenosine + H2O + H+ ⇌ 5'-Deoxy-5'-methylthioinosine + NH3  (cytosol)
   Genes: bmyo:BG05_4117 or paeq:R50912_05565 or bos:BSY19_2445 or beo:BEH_07065

Arachidonic acid metabolism
1. Glutathione: 15-HPETE oxidoreductase (rxn04841_c), EC 1.11.1.9
   15(S)-HPETE + 2 GSH → Oxidized glutathione + 15(S)-HETE + H2O  (cytosol)
   Genes: als:DJ013_18895 or btro:FJR70_08985 or cben:EG339_18775
2. Glutathione: 5-HPETE oxidoreductase (rxn04840_c), EC 1.11.1.9
   5(S)-HPETE + 2 GSH → 5-HETE + H2O + Oxidized glutathione  (cytosol)
   Genes: als:DJ013_18895 or btro:FJR70_08985 or cben:EG339_18775

Tropane, piperidine and pyridine alkaloid biosynthesis
1. (S)-2-Amino-6-Oxohexanoate Hydro-Lyase (Spontaneous) (rxn01664_c), EC 1.4.1.18
   delta1-Piperideine-6-L-carboxylate + H2O + H+ ⇌ 2-Aminoadipate 6-semialdehyde  (cytosol)
   Genes: pasa:BAOM_2048
2. L-Lysine:NAD+ 6-oxidoreductase (deaminating) (rxn00309_c), EC 1.4.1.18
   H2O + NAD + L-Lysine ⇌ Allysine + NADH + NH3 + H+  (cytosol)
   Genes: pasa:BAOM_2048

Aminoacyl-tRNA biosynthesis
1. Glu-Trna(Gln):L-Glutamine Amido-Ligase(Adp-Forming) (rxn10534_c), EC 6.3.5.7
   Glu-tRNA(Gln) + H2O + ATP + L-Glutamine ⇌ Gln-tRNA(Gln) + ADP + Phosphate + L-Glutamate + H+  (cytosol)
   Genes: bwd:CT694_01940 or ert:EUR_22340 or ban:BA_0320 or bcb:BCB4264_A0367
2. Asp-tRNA(Asn):L-glutamine amido-ligase (ADP-forming) (rxn11595_c), EC 6.3.5.6
   Asn-tRNA(Asn) + ADP + Phosphate + L-Glutamate + 2 H+ ⇌ Asp-tRNA(Asn) + H2O + ATP + L-Glutamine  (cytosol)
   Genes: bwd:CT694_01940 or ert:EUR_22340 or ban:BA_0320 or bcb:BCB4264_A0367

molybdenum cofactor biosynthesis
1. ATP:molybdopterin adenylyltransferase (rxn16574_c), EC 2.7.7.75
   Molybdopterin + ATP ⇌ 5'-O-{[({[(5aR,8R,9aR)-2-amino-4-oxo-6-sulfanyl-7-sulfido-3,5,5a,8,9a,10-hexahydro-4H-pyrano[3,2-g]pteridin-8-yl]methoxy}phosphinato)oxy]phosphinato}adenosine + PPi  (cytosol)
   Genes: bmyo:BG05_1274
2. Adenylyl-Molybdopterin:Molybdate Molybdate Transferase (Amp-Forming) (rxn16583_c), EC 2.10.1.1
   Molybdate + 5'-O-{[({[(5aR,8R,9aR)-2-amino-4-oxo-6-sulfanyl-7-sulfido-3,5,5a,8,9a,10-hexahydro-4H-pyrano[3,2-g]pteridin-8-yl]methoxy}phosphinato)oxy]phosphinato}adenosine + H+ ⇌ Mo-molybdopterin + H2O + AMP  (cytosol)
   Genes: btw:BF38_3354 or iva:Isova_2221 or sse:Ssed_0120 or bmyo:BG05_1315 or swo:Swol_0801 or bww:bwei_3318 or bcon:NL30_23275 or lxl:KDY119_02433 or aai:AARI_04680

Sesquiterpenoid and triterpenoid biosynthesis
1. squalene mutase (cyclizing) (rxn05071_c), EC 4.2.1.129
   Supraene + H2O → 22-Hopanol  (cytosol)
   Genes: sfu:Sfum_2736
2. squalene mutase (cyclizing) (rxn05070_c), EC 5.4.99.17
   Supraene → Diploptene  (cytosol)
   Genes: sfu:Sfum_2736

base-degraded thiamine salvage
1. 4-amino-5-aminomethyl-2-methylpyrimidine aminohydrolase (rxn16839_c), EC 3.5.99.2
   NH3 + Toxopyrimidine → (4-amino-2-methylpyrimidin-5-yl)methanaminium + H2O + H+  (cytosol)
   Genes: bwe:BcerKBAB4_2523 or bww:bwei_4264

Cyanoamino acid metabolism
1. (R)-Prunasin beta-D-glucohydrolase (rxn15343_c), EC 3.2.1.118
   H2O + (R)-Prunasin ⇌ Mandelonitrile + ALPHA-D-GLUCOSE  (cytosol)
   Genes: mfol:DXT68_14260 or bwe:BcerKBAB4_2785 or now:GBF35_11770
2. amygdalin beta-glucosidase (rxn15387_c), EC 3.2.1.117
   (R)-Prunasin + ALPHA-D-GLUCOSE ⇌ (R)-Amygdalin + H2O  (cytosol)
   Genes: mfol:DXT68_14260 or bwe:BcerKBAB4_2785 or now:GBF35_11770

Phenylpropanoid biosynthesis
1. Beta-D-Glucosyl-2-Coumarinate Glucohydrolase (rxn33569_c), EC 3.2.1.21
   beta-D-Glucosyl-2-coumarinate + H2O ⇌ 2-Coumarinate + beta-D-Glucose  (cytosol)
   Genes: mfol:DXT68_14260 or bwe:BcerKBAB4_2785 or now:GBF35_11770
2. S-Adenosyl-L-Methionine:Caffeoyl-Coa 3-O-Methyltransferase (rxn33703_c), EC 2.1.1.104
   5-Hydroxyferuloyl-CoA + S-Adenosyl-L-methionine ⇌ Sinapoyl-CoA + S-Adenosyl-homocysteine + H+  (cytosol)
   Genes: bce:BC4378 or mek:MSKOL_1205

Lipoic acid metabolism
1. ATP:lipoate adenylyltransferase (rxn15699_c), EC 2.7.7.63
   (R)-Lipoic acid + ATP → PPi + Lipoyl-AMP  (cytosol)
   Genes: bcq:BCQ_1154 or chy:CHY_0495 or mbv:MBOVPG45_0010
2. rxn07585 (rxn07585_c), EC 2.7.7.63
   Lipoyl-AMP + Apoprotein ⇌ AMP + 2 H+ + Protein N6-(lipoyl)lysine  (cytosol)
   Genes: bcq:BCQ_1154 or chy:CHY_0495 or mbv:MBOVPG45_0010

superpathway of seleno-compound metabolism
1. O3-Acetyl-L-serine acetate-lyase (adding hydrogen sulfide) (rxn35480_c), EC 2.5.1.47
   O-Acetyl-L-serine + Selenide ⇌ Selenocysteine + Acetate  (cytosol)
   Genes: cml:BN424_58 or cbut:ATN24_11125 or pfla:Pflav_073950 or bwe:BcerKBAB4_1691 or bty:Btoyo_2767

trehalose degradation I (low osmolarity)
1. R06113 (rxn15074_c), EC 3.2.1.122, 3.2.1.93
   H2O + Trehalose 6-phosphate ⇌ beta-D-Glucose + beta-D-Glucose 6-phosphate  (cytosol)
   Genes: bwe:BcerKBAB4_0545

acetyl-CoA fermentation to butanoate II
1. (S)-3-Hydroxybutanoyl-CoA:NADP+ oxidoreductase (rxn03861_c), EC 1.1.1.157, 1.1.1.36
   3-Hydroxybutanoyl-CoA + NADP ⇌ NADPH + H+ + Acetoacetyl-CoA  (cytosol)
   Genes: bwe:BcerKBAB4_5141

Puromycin biosynthesis
1. R05677 (rxn25582_c)
   N-Acetylpuromycin + H2O ⇌ Puromycin + Acetate  (cytosol)
   Genes: ag:CAA63158

Tetracycline biosynthesis
1. rxn07132 (rxn07132_c), EC 1.1.1.-
   18-Carbamoyl-3,5,7,9,11,13,15,17-octaoxo-octadecanoyl-[acp] + NADH + H+ ⇌ 18-Carbamoyl-9-hydroxy-3,5,7,11,13,15,17-octaoxo-octadecanoyl-[acp] + NAD  (cytosol)
   Genes: sphd:HY78_22565

glycerol degradation V
1. Phosphoenolpyruvate:glycerone phosphotransferase (rxn00745_c), EC 2.7.1.121
   Glycerone + Phosphoenolpyruvate → Pyruvate + Glycerone-phosphate  (cytosol)
   Genes: alf:CFBP5473_16445 or oan:Oant_4071 or mant:BHD05_11420 or arca:HC352_05765

nylon-6 oligomer degradation
1. N-(6-Aminohexanoyl)-6-aminohexanoate amidohydrolase (rxn00044_c), EC 3.5.1.46
   N-(6-Aminohexanoyl)-6-aminohexanoate + H2O ⇌ 2 Epsilcapramine  (cytosol)
   Genes: arr:ARUE_c40930

Penicillin and cephalosporin biosynthesis
1. Cephalosporin-C acetylhdrolase (rxn02196_c), EC 3.1.1.41
   Cephalosporin C + H2O ⇌ Deacetylcephalosporin C + Acetate + H+  (cytosol)
   Genes: ppsc:EHS13_11870

Ethylbenzene degradation
1. R05506 (rxn33363_c), EC 2.3.1.-, 2.3.1.16
   Benzoyl acetyl-CoA + CoA ⇌ Benzoyl-CoA + Acetyl-CoA  (cytosol)
   Genes: bcef:BcrFT9_03999

unsaturated, even numbered fatty acid beta-oxidation
1. Atech2 (rxn32636_c), EC 4.2.1.119, 4.2.1.17, 4.2.1.55
   3-Hydroxybutanoyl-CoA ⇌ H2O + Crotonyl-CoA  (cytosol)
   Genes: bson:S101395_02532 or dex:HWD60_13890

Steroid degradation
1. Androsta-1,4-Diene-3,17-Dione,Nadh:Oxygen Oxidoreductase (9Alpha-Hydroxylating) (rxn16701_c), EC 1.14.13.142
   1,4-Androstadiene-3,17-dione + NADH + O2 + H+ → 9alpha-Hydroxyandrosta-1,4-diene-3,17-dione + H2O + NAD  (cytosol)
   Genes: gmr:GmarT_59890

beta-alanine biosynthesis II
1. Propionate--Coa Ligase (rxn28089_c), EC 6.2.1.1, 6.2.1.17
   ATP + CoA + Propionate → PPi + AMP + H+ + Propionyl-CoA  (cytosol)
   Genes: btn:BTF1_21850 or bcx:BCA_2637 or btm:MC28_3942 or btl:BALH_4223

C5-Branched dibasic acid metabolism
1. Itaconate--CoA ligase (ADP-forming) (rxn30152_c), EC 6.2.1.5
   Itaconate + ATP + CoA ⇌ Itaconyl-CoA + ADP + Phosphate  (cytosol)
   Genes: bwe:BcerKBAB4_3659 or bwe:BcerKBAB4_3658

Steroid hormone biosynthesis
1. Estrone 3-sulfate sulfohydrolase (rxn02798_c), EC 3.1.6.1, 3.1.6.2
   Estrone 3-sulfate + H2O → Estrone + Sulfate + H+  (cytosol)
   Genes: vir:X953_15095

enterobacterial common antigen biosynthesis
1. Udp-N-Acetyl-D-Glucosamine:Undecaprenyl-Phosphate N-Acetyl-D-Glucosamine Phosphotransferase (rxn08040_c), EC 2.7.8.33
   UDP-N-acetylglucosamine + Undecaprenylphosphate ⇌ Undecaprenyl diphospho N-acetyl-glucosamine + UMP  (cytosol)
   Genes: bwd:CT694_27985 or bun:Bun01g_12450

ribose phosphorylation
1. D-Ribose Pyranase (rxn11775_c), EC 5.-.-.-, 5.4.99.-, 5.4.99.62
   Ribose ⇌ beta-D-Ribofuranose  (cytosol)
   Genes: bwe:BcerKBAB4_0580

lactose degradation II
1. 3-Ketolactose Hydrolase (rxn38162_c), EC 3.2.1.23
   3-Ketolactose + H2O ⇌ 3-Keto-beta-D-galactose + beta-D-Glucose  (cytosol)
   Genes: kpnk:BN49_2708

superpathway of phospholipid biosynthesis I (bacteria)
1. Acyl-Coa:Sn-Glycerol-3-Phosphate 1-O-Acyltransferase (rxn10204_c), EC 2.3.1.15
   Glycerol-3-phosphate + strcoa ⇌ CoA + 1-octadecanoyl-sn-glycerol 3-phosphate  (cytosol)

L-lysine biosynthesis I
1. L-Aspartate-4-Semialdehyde Hydro-Lyase (Adding Pyruvate And Cyclizing) (rxn01644_c), EC 4.2.1.52
   Pyruvate + L-Aspartate4-semialdehyde → Dihydrodipicolinate + 2 H2O + H+  (cytosol)

iron reduction and absorption
1. RXN-9458.ce (rxn25583_c)
   2 Fe2+ [extracellular] ⇌ 2 Fe2+ [cytosol]